USP18: predicted functional interactions
Reactome functional interaction network. Organism: Homo sapiens.

USP18 has a predicted functional interaction (classifier score) with FKBP5 (0.89), IFIH1 (0.89), MAVS (0.91), STING1 (0.91), USP36 (0.89).